Lipoprotein biosynthesis (N-acyl transfer) in Atopomonas hussainii

Class: Protein modification. Proteins placed by automatic annotation (unreviewed entries).

Member: apolipoprotein N-acyltransferase (EC 2.3.1.269). Genes: lnt (SAMN05216214_10787, A0A1H7LPT9)
  N-terminal S-1,2-diacyl-sn-glyceryl-L-cysteinyl-[lipoprotein] + a glycerophospholipid = N-acyl-S-1,2-diacyl-sn-glyceryl-L-cysteinyl-[lipoprotein] + a 2-acyl-sn-glycero-3-phospholipid + H(+) [RHEA:48228]
